Organism: Phaseolus vulgaris. Proteins placed by automatic annotation (unreviewed entries).

Sub-pathway: UDP-alpha-D-xylose from UDP-alpha-D-glucuronate
Step 1 of 1: UDP-glucuronate decarboxylase (EC 4.1.1.35). Genes: K7VK11, T2DMW6, T2DN95, PHAVU_011G065800g (V7AGU9), PHAVU_005G142500g (V7BWC0), PHAVU_001G207400g (V7D0D3)
  UDP-alpha-D-glucuronate + H(+) = UDP-alpha-D-xylose + CO2 [RHEA:23916]

Not placed at a step:
Other members. Genes: PHAVU_011G065700g (V7AJ00), PHAVU_007G146300g (V7BEP6), PHAVU_007G159700g (V7BFX0), PHAVU_003G096800g (V7C7N8), PHAVU_001G207400g (V7CY42)

Pathway: UDP-alpha-D-xylose biosynthesis (nucleotide-sugar biosynthesis) in Phaseolus vulgaris.
